# Lysine degradation - Pseudomonas sessilinigenes
KEGG pathway psep00310
Organism: Pseudomonas sessilinigenes (Prokaryotes > Bacteria > other Gammaproteobacteria > Pseudomonas)
The steps and any description are KEGG's general ones. This genome's genes are matched to them by orthology.
Class: Metabolism > Amino acid metabolism

Lysine degradation, bacteria, L-lysine => glutarate => succinate/acetyl-CoA (module M00957, complete in this genome):
1. L-Lysine => 5-Aminopentanamide. L-Lysine + Oxygen <=> 5-Aminopentanamide + CO2 + H2O (R00449, EC 1.13.12.2). Catalysed by lysine 2-monooxygenase: C4K39_4005.
2. 5-Aminopentanamide => 5-Aminopentanoate. 5-Aminopentanamide + H2O <=> 5-Aminopentanoate + Ammonia (R02273, EC 3.5.1.30). Catalysed by 5-aminopentanamidase: C4K39_4004.
3. 5-Aminopentanoate <=> 5-Oxopentanoate. 5-Aminopentanoate + 2-Oxoglutarate <=> 5-Oxopentanoate + L-Glutamate (R02274, EC 2.6.1.48). Catalysed by 4-aminobutyrate aminotransferase / (S)-3-amino-2-methylpropionate transaminase / 5-aminovalerate transaminase: C4K39_4742; 5-aminovalerate/4-aminobutyrate aminotransferase: C4K39_0191.
4. 5-Oxopentanoate <=> Glutarate. 5-Oxopentanoate + NAD+ + H2O <=> Glutarate + NADH + H+ (R02401, EC 1.2.1.20). Catalysed by succinate-semialdehyde dehydrogenase / glutarate-semialdehyde dehydrogenase: C4K39_0189.
5. Glutarate + 2-Oxoglutarate => (S)-2-Hydroxyglutarate + Succinate. Reaction R12216. No gene is listed for this step.
6. (S)-2-Hydroxyglutarate => 2-Oxoglutarate. (S)-2-Hydroxyglutarate + Quinone <=> 2-Oxoglutarate + Hydroquinone (R12217, EC 1.1.5.13). Catalysed by (S)-2-hydroxyglutarate dehydrogenase: C4K39_2340.
7. From the product of step 4: Glutarate => Glutaryl-CoA. Glutarate + Succinyl-CoA <=> Glutaryl-CoA + Succinate (R13035, EC 2.8.3.-). Catalysed by glutaryl-CoA transferase: C4K39_0126.
8. Glutaryl-CoA => Crotonoyl-CoA. Glutaryl-CoA + Electron-transferring flavoprotein <=> Crotonoyl-CoA + Reduced electron-transferring flavoprotein + CO2 (R02488, EC 1.3.8.6). Catalysed by glutaryl-CoA dehydrogenase: C4K39_0125.
9. Crotonoyl-CoA => (S)-3-Hydroxybutanoyl-CoA. (S)-3-Hydroxybutanoyl-CoA <=> Crotonoyl-CoA + H2O (R03026, EC 4.2.1.17). Catalysed by enoyl-CoA hydratase: C4K39_5074; 3-hydroxyacyl-CoA dehydrogenase / enoyl-CoA hydratase / 3-hydroxybutyryl-CoA epimerase: C4K39_1911; 3-hydroxyacyl-CoA dehydrogenase / enoyl-CoA hydratase / 3-hydroxybutyryl-CoA epimerase / enoyl-CoA isomerase: C4K39_2042, C4K39_4993.
10. (S)-3-Hydroxybutanoyl-CoA <=> Acetoacetyl-CoA. (S)-3-Hydroxybutanoyl-CoA + NAD+ <=> Acetoacetyl-CoA + NADH + H+ (R01975, EC 1.1.1.35). Catalysed by 3-hydroxyacyl-CoA dehydrogenase / enoyl-CoA hydratase / 3-hydroxybutyryl-CoA epimerase: C4K39_1911; 3-hydroxyacyl-CoA dehydrogenase / enoyl-CoA hydratase / 3-hydroxybutyryl-CoA epimerase / enoyl-CoA isomerase: C4K39_2042, C4K39_4993.
11. Acetoacetyl-CoA => Acetyl-CoA. 2 Acetyl-CoA <=> CoA + Acetoacetyl-CoA (R00238, EC 2.3.1.9). Catalysed by acetyl-CoA C-acetyltransferase: C4K39_1910, C4K39_2225, C4K39_3006, C4K39_3070, C4K39_5076, C4K39_5605.

Lysine degradation, bacteria, L-lysine => D-lysine => succinate (module M00960, partly present):
1. L-Lysine <=> D-Lysine (R00460, EC 5.1.1.10). Catalysed by amino-acid racemase: C4K39_5228.
2. D-Lysine <=> 6-Amino-2-oxohexanoate (R13034). Catalysed by D-lysine oxidase: C4K39_2518.
3. 6-Amino-2-oxohexanoate => Delta1-Piperideine-2-carboxylate. 6-Amino-2-oxohexanoate <=> Delta1-Piperideine-2-carboxylate + H2O (R04175). Non-enzymatic.
4. Delta1-Piperideine-2-carboxylate => L-Pipecolate. L-Pipecolate + NADP+ <=> Delta1-Piperideine-2-carboxylate + NADPH + H+ (R02203, EC 1.5.1.21). Catalysed by delta1-piperideine-2-carboxylate reductase: C4K39_2523, C4K39_5176, C4K39_5251.
5. L-Pipecolate => (S)-2,3,4,5-Tetrahydropyridine-2-carboxylate. (S)-2,3,4,5-Tetrahydropyridine-2-carboxylate <=> L-Pipecolate (R08414). Catalysed by L-pipecolate oxidase: C4K39_0589.
6. (S)-2,3,4,5-Tetrahydropyridine-2-carboxylate => L-2-Aminoadipate 6-semialdehyde. Reaction R02317. No gene is listed for this step.
7. L-2-Aminoadipate 6-semialdehyde <=> L-2-Aminoadipate (R13037). Catalysed by L-aminoadipate-semialdehyde dehydrogenase: C4K39_0588.
8. L-2-Aminoadipate <=> 2-Oxoadipate. L-2-Aminoadipate + 2-Oxoglutarate <=> 2-Oxoadipate + L-Glutamate (R01939, EC 2.6.1.39). Catalysed by 2-aminoadipate transaminase: C4K39_4627.
9. 2-Oxoadipate => (R)-2-Hydroxyglutarate. 2-Oxoadipate + Oxygen <=> (R)-2-Hydroxyglutarate + CO2 (R13011, EC 1.13.11.93). Catalysed by 2-oxoadipate dioxygenase/decarboxylase: C4K39_2546.
10. (R)-2-Hydroxyglutarate => 2-Oxoglutarate. Reaction R13036. No gene is listed for this step.
11. 2-Oxoglutarate => Succinate. Reaction R12216. No gene is listed for this step.

Further reactions:
  [Dihydrolipoyllysine-residue succinyltransferase] S-glutaryldihydrolipoyllysine => Glutaryl-CoA. Glutaryl-CoA + Enzyme N6-(dihydrolipoyl)lysine <=> CoA + [Dihydrolipoyllysine-residue succinyltransferase] S-glutaryldihydrolipoyllysine (R02571, EC 2.3.1.61). Catalysed by 2-oxoglutarate dehydrogenase E2 component (dihydrolipoamide succinyltransferase): C4K39_1791.
  Enzyme N6-(dihydrolipoyl)lysine => Enzyme N6-(lipoyl)lysine. Enzyme N6-(dihydrolipoyl)lysine + NAD+ <=> Enzyme N6-(lipoyl)lysine + NADH + H+ (R07618, EC 1.8.1.4). Catalysed by dihydrolipoyl dehydrogenase: C4K39_0272, C4K39_1792, C4K39_2457.
  Cadaverine => 5-Aminopentanal. Cadaverine + 2-Oxoglutarate <=> 5-Aminopentanal + L-Glutamate (R12214, EC 2.6.1.82). Catalysed by putrescine aminotransferase: C4K39_4878.
  4-Trimethylammoniobutanal => 4-Trimethylammoniobutanoate. 4-Trimethylammoniobutanal + NAD+ + H2O <=> 4-Trimethylammoniobutanoate + NADH + H+ (R03283, EC 1.2.1.3). Catalysed by aldehyde dehydrogenase (NAD+): C4K39_3057, C4K39_5002, C4K39_5611.
  4-Trimethylammoniobutanoate => Carnitine. 4-Trimethylammoniobutanoate + 2-Oxoglutarate + Oxygen <=> Carnitine + Succinate + CO2 (R02397, EC 1.14.11.1). Catalysed by gamma-butyrobetaine dioxygenase: C4K39_3910.

Compounds on the reference map, across all species:
Acetyl-CoA; 2-Oxoglutarate; Glycine; Succinate; L-Lysine; Thiamin diphosphate; Butanoyl-CoA; Acetoacetate; 2-Oxoadipate; Acetoacetyl-CoA; L-Pipecolate; 5-Aminopentanoate; N6-(L-1,3-Dicarboxypropyl)-L-lysine; (S)-2,3,4,5-Tetrahydropyridine-2-carboxylate; Carnitine; Glutarate; Glutaryl-CoA; D-Lysine; Crotonoyl-CoA; L-2-Aminoadipate; 5-Aminopentanamide; (R)-2-Hydroxyglutarate; (3S)-3,6-Diaminohexanoate; (S)-3-Hydroxybutanoyl-CoA; 4-Trimethylammoniobutanal; 4-Trimethylammoniobutanoate; (3S,5S)-3,5-Diaminohexanoate; Procollagen 5-hydroxy-L-lysine; (3S)-3-Hydroxy-N6,N6,N6-trimethyl-L-lysine; Cadaverine; Protein lysine; N6-Acetyl-L-lysine; 5-Acetamidopentanoate; (S)-2-Hydroxyglutarate; 6-Amino-2-oxohexanoate; 5-Oxopentanoate; 5-Phosphooxy-L-lysine; (S)-5-Amino-3-oxohexanoic acid; N6,N6,N6-Trimethyl-L-lysine; D-Lysopine; L-2-Aminoadipate 6-semialdehyde; Delta1-Piperideine-2-carboxylate; 5-(D-Galactosyloxy)-L-lysine-procollagen; (2R,5S)-2,5-Diaminohexanoate; L-3-Aminobutyryl-CoA; Protein N6-methyl-L-lysine; Protein N6,N6-dimethyl-L-lysine; Protein N6,N6,N6-trimethyl-L-lysine; 6-Acetamido-2-oxohexanoate; 2-Amino-5-oxohexanoate; [Dihydrolipoyllysine-residue succinyltransferase] S-glutaryldihydrolipoyllysine; 5-Aminopentanal; Enzyme N6-(lipoyl)lysine; Enzyme N6-(dihydrolipoyl)lysine; L-Hydroxylysine; 4-Carboxy-1-hydroxybutyryl-ThPP

Modules complete in this genome:
  Lysine degradation, bacteria, L-lysine => glutarate => succinate/acetyl-CoA (M00957)

Related pathways:
  Citrate cycle (TCA cycle); Lysine biosynthesis; Biotin metabolism
